Organism: Candidatus Woesebacteria bacterium GW2011 GWF1 31 35, genome GCA_001029755.1 (Other_Bacteria); 2 of 14 orthologous groups of one pathway present.

- GlnS, Glutamyl-tRNA synthetase (COG0008; EC 6.1.1.17): UR17_C0001G0130 (AKM82939.1, 442 aa)
  tRNA(Glu) + L-glutamate + ATP = L-glutamyl-tRNA(Glu) + AMP + diphosphate
- FldA, Protoporphyrinogen IX dehydrogenase (menaquionone) (COG0716; EC 1.3.5.3): UR17_C0001G0338 (AKM83143.1, 153 aa)
  protoporphyrinogen IX + 3 a quinone = protoporphyrin IX + 3 a quinol
Not found in this genome: HemA (COG0373), HemL (COG0001), HemB (COG0113), HemC (COG0181), HemD (COG1587), HemE (COG0407), HemF (COG0408), HemN (COG0635), HemY (COG1232), HemJ (COG1981), HemH (COG0276), CysG2 (COG1648)

Pathway or system: Heme biosynthesis.
